Organism: Zymobacter palmae. Proteins placed by automatic annotation (unreviewed entries).

Other members. Genes: ZBT109_2276 (A0A348HHA6)

Pathway: sucrose metabolism (glycan biosynthesis) in Zymobacter palmae.
